# Clade-specific metabolism > Brassicaceae > glucosinolate biosynthesis > methylthioalkylmalate isomerase heterodimer

Organism: Davidia involucrata
Source: MapMan bin assignment (PLAZA 5.0)

Clade-specific metabolism > Brassicaceae > glucosinolate biosynthesis > methylthioalkylmalate isomerase heterodimer > large subunit (3):
Dinv19267, Dinv27120, Dinv29798

Clade-specific metabolism > Brassicaceae > glucosinolate biosynthesis > methylthioalkylmalate isomerase heterodimer > small subunit (2):
Dinv39162, Dinv21650

Identifier: 30.1.1.3
Parent bin: Clade-specific metabolism > Brassicaceae > glucosinolate biosynthesis
Child terms with annotated genes: Clade-specific metabolism > Brassicaceae > glucosinolate biosynthesis > methylthioalkylmalate isomerase heterodimer > large subunit (3); Clade-specific metabolism > Brassicaceae > glucosinolate biosynthesis > methylthioalkylmalate isomerase heterodimer > small subunit (2)
